Organism: Brachyspira pilosicoli 95/1000. Proteins placed by automatic annotation (unreviewed entries).

Sub-pathway: GMP from XMP (L-Gln route)
Step 1 of 1: GMP synthase (glutamine-hydrolyzing) (EC 6.3.5.2). Genes: guaA (BP951000_2231, D8IA74)
  XMP + L-glutamine + ATP + H2O = GMP + L-glutamate + AMP + diphosphate + 2 H(+) [RHEA:11680]

Pathway: GMP biosynthesis (purine metabolism) in Brachyspira pilosicoli 95/1000.
